A KEGG organism pathway
Organism: Chiloscyllium punctatum (brownbanded bambooshark) (Eukaryotes > Animals > other Vertebrates > Cartilaginous fishes)
The steps and any description are KEGG's general ones. This genome's genes are matched to them by orthology.

Interactions and regulation (reference wiring, genes placed by orthology)
  Key: -> activation, -| inhibition, => induced expression, =| repressed expression, --- binding, -+- dissociation, ..> indirect effect, -/- lost interaction, ... state change.
  nfs1 -> 140489262 [TST]
  140489262 [TST] -> mocs3
  ctu1 -> ctu2
  nfs1 -> mocs3
  urm1 -> mocs3
  140477785 [MOCS2B] --- mocs3; mocs2

Genes
  140489262: 3-mercaptopyruvate sulfurtransferase-like [K01011; EC 2.8.1.1, 2.8.1.2]
  140477785: molybdopterin synthase catalytic subunit [K03635; EC 2.8.1.12]
  nfs1 (140462851): cysteine desulfurase [K04487; EC 2.8.1.7]
  mocs3 (140482851): adenylyltransferase and sulfurtransferase [K11996; EC 2.7.7.80, 2.8.1.11]
  urm1 (140469354): ubiquitin related modifier 1 [K12161]
  ctu1 (140487843): cytoplasmic tRNA 2-thiolation protein 1 [K14168; EC 2.7.7.-]
  ctu2 (140496387): cytoplasmic tRNA 2-thiolation protein 2 [K14169]
  mocs2 (140477801): molybdopterin synthase sulfur carrier subunit [K21232]

The pathway described above: Sulfur relay system - Chiloscyllium punctatum (brownbanded bambooshark)
KEGG pathway cpun04122
Class: Genetic Information Processing > Folding, sorting and degradation

Ubiquitin and ubiquitin-like proteins (Ubls) are signalling messengers that control many cellular functions, such as cell proliferation, apoptosis, and DNA repair. It is suggested that Ub-protein modification evolved from prokaryotic sulfurtransfer systems. Molybdenum cofactor (Moco) and thiamin are sulfur-containing cofactors whose biosynthesis includes a key sulfur transfer step that uses unique sulfur carrier proteins, MoaD and ThiS. Ubiquitin, MoaD, and ThiS are all structurally related proteins whose C-termini are activated through adenylation by homologous E1-like enzymes. s2T biosynthesis may share similar chemistry with Moco and thiamin synthesis. In Saccharomyces cerevisiae, Urm1 and Uba4 function as part of a ubl protein conjugation system, though they have sequence homology to bacterial sulfur-transfer enzymes and the ability to function in sulfur transfer.
